A KEGG organism pathway
Organism: Thermaerobacter sp. FW80 (Prokaryotes > Bacteria > Clostridia > Thermaerobacter)
The steps and any description are KEGG's general ones. This genome's genes are matched to them by orthology.

## Genes
E1B22_04365: undecaprenyl/decaprenyl-phosphate alpha-N-acetylglucosaminyl 1-phosphate transferase [K02851; EC 2.7.8.33, 2.7.8.35]

The pathway described above: O-Antigen repeat unit biosynthesis - Thermaerobacter sp. FW80
KEGG pathway thef00542
Class: Metabolism > Glycan biosynthesis and metabolism
